Protein homeostasis > ubiquitin-proteasome system > ubiquitin-fold protein deconjugation > UFM deconjugation > UFM1-specific protease
Solanum lycopersicum, MapMan bin assignment (PLAZA 5.0)

Identifier: 19.2.3.4.1
Parent bin: Protein homeostasis > ubiquitin-proteasome system > ubiquitin-fold protein deconjugation > UFM deconjugation

Genes assigned to this bin (1):
- LOC101255383 (probable Ufm1-specific protease)
